# Monobactam biosynthesis - Claveliimonas bilis
KEGG pathway cbil00261
Organism: Claveliimonas bilis (Prokaryotes > Bacteria > Clostridia > Claveliimonas)
Projected from a reference pathway through KEGG orthologs, so not all of it need apply to this organism.
Class: Metabolism > Biosynthesis of other secondary metabolites

Monobactams are beta-lactam antibiotics containing a monocyclic beta-lactam nucleus, which is structurally different from penicillin and cephalosporin core structures with another fused ring. This diagram shows biosynthesis of nocardicin A, a naturally occurring monobactam, via the pentapeptide formed by condensation of L-4-hydroxyphenylglycine (L-pHPG), L-arginine and L-serine. Other naturally occurring monobactams are also shown but the biosynthetic pathway is not yet fully characterized. Sulfazecin and other 3-aminomonobactamic acid derivatives are derived from serine or threonine, and tabtoxinine-beta-lactam is a phytotoxin. Aztreonam, a synthetic monobactam originally isolated as SQ 26,180 from Chromobacterium violaceum, is the first clinically used monobactam.

## Reactions
* L-Aspartate => 4-Phospho-L-aspartate. ATP + L-Aspartate <=> ADP + 4-Phospho-L-aspartate (R00480, EC 2.7.2.4). Catalysed by aspartate kinase: EUBC25_22240, EUBC25_27450.
* Pyruvate + L-Aspartate 4-semialdehyde => (2S,4S)-4-Hydroxy-2,3,4,5-tetrahydrodipicolinate. L-Aspartate 4-semialdehyde + Pyruvate <=> (2S,4S)-4-Hydroxy-2,3,4,5-tetrahydrodipicolinate + H2O (R10147, EC 4.3.3.7). Catalysed by 4-hydroxy-tetrahydrodipicolinate synthase: EUBC25_07580, dapA2 (EUBC25_22150).
* (2S,4S)-4-Hydroxy-2,3,4,5-tetrahydrodipicolinate => 2,3,4,5-Tetrahydrodipicolinate. 2,3,4,5-Tetrahydrodipicolinate + NAD+ + H2O <=> (2S,4S)-4-Hydroxy-2,3,4,5-tetrahydrodipicolinate + NADH + H+ (R04198, EC 1.17.1.8). Catalysed by 4-hydroxy-tetrahydrodipicolinate reductase: dapB (EUBC25_19480), dapB (EUBC25_22160).
* (2S,4S)-4-Hydroxy-2,3,4,5-tetrahydrodipicolinate => 2,3,4,5-Tetrahydrodipicolinate. 2,3,4,5-Tetrahydrodipicolinate + NADP+ + H2O <=> (2S,4S)-4-Hydroxy-2,3,4,5-tetrahydrodipicolinate + NADPH + H+ (R04199, EC 1.17.1.8). Catalysed by 4-hydroxy-tetrahydrodipicolinate reductase: dapB.

## Other genes on the map
* asd (EUBC25_01160): aspartate-semialdehyde dehydrogenase [K00133; EC 1.2.1.11]
